Organism: Secundilactobacillus folii. Proteins placed by automatic annotation (unreviewed entries).

Sub-pathway: CTP from cytidine
Step 1 of 3: uridine/cytidine kinase (EC 2.7.1.48). Genes: udk (GM612_00045, A0A7X3C1Q6)
  uridine + ATP = UMP + ADP + H(+) [RHEA:16825]
  cytidine + ATP = CMP + ADP + H(+) [RHEA:24674]

Pathway: CTP biosynthesis via salvage pathway (pyrimidine metabolism) in Secundilactobacillus folii.
